Glycerol degradation via glycerol kinase pathway in Dyadobacter flavalbus

Class: Polyol metabolism. Proteins placed by automatic annotation (unreviewed entries).

Sub-pathway: sn-glycerol 3-phosphate from glycerol
Step 1 of 1: glycerol kinase (EC 2.7.1.30). Genes: glpK (FEM33_05645, A0A5M8QVB6)
  glycerol + ATP = sn-glycerol 3-phosphate + ADP + H(+) [RHEA:21644]
